Organism: Hymenobacter sediminicola. Proteins placed by automatic annotation (unreviewed entries).

Sub-pathway: nicotinate D-ribonucleotide from nicotinate
Step 1 of 1: nicotinate phosphoribosyltransferase (EC 6.3.4.21). Genes: H4317_02265 (A0A7G7W8H9)
  5-phospho-alpha-D-ribose 1-diphosphate + nicotinate + ATP + H2O = nicotinate beta-D-ribonucleotide + ADP + phosphate + diphosphate [RHEA:36163]

Sub-pathway: quinolinate from L-kynurenine
Step 1 of 3: kynurenine 3-monooxygenase (EC 1.14.13.9). Genes: kmo (H4317_18475, A0A7G7W6W2)
  L-kynurenine + NADPH + O2 + H(+) = 3-hydroxy-L-kynurenine + NADP(+) + H2O [RHEA:20545]
Step 2 of 3: kynureninase (EC 3.7.1.3). Genes: kynU (H4317_18510, A0A7G7W6W9)
  3-hydroxy-L-kynurenine + H2O = 3-hydroxyanthranilate + L-alanine + H(+) [RHEA:25143]
  L-kynurenine + H2O = anthranilate + L-alanine + H(+) [RHEA:16813]
Step 3 of 3: 3-hydroxyanthranilate 3,4-dioxygenase (EC 1.13.11.6). Genes: nbaC (H4317_18520, A0A7G7W6X1)
  3-hydroxyanthranilate + O2 = (2Z,4Z)-2-amino-3-carboxymuconate 6-semialdehyde [RHEA:17953]

Sub-pathway: nicotinate D-ribonucleotide from quinolinate
Step 1 of 1: nicotinate-nucleotide diphosphorylase (carboxylating) (EC 2.4.2.19). Genes: nadC (H4317_00750, A0A7G7W7P8)
  nicotinate beta-D-ribonucleotide + CO2 + diphosphate = quinolinate + 5-phospho-alpha-D-ribose 1-diphosphate + 2 H(+) [RHEA:12733]

Sub-pathway: deamido-NAD(+) from nicotinate D-ribonucleotide
Step 1 of 1: nicotinate-nucleotide adenylyltransferase (EC 2.7.7.18). Genes: nadD (H4317_03350, A0A7G7WCF9)
  nicotinate beta-D-ribonucleotide + ATP + H(+) = deamido-NAD(+) + diphosphate [RHEA:22860]

Sub-pathway: NAD(+) from deamido-NAD(+) (L-Gln route)
Step 1 of 1: NAD(+) synthase (glutamine-hydrolyzing) (EC 6.3.5.1). Genes: nadE (H4317_15370, A0A7G7W582)
  deamido-NAD(+) + L-glutamine + ATP + H2O = L-glutamate + AMP + diphosphate + NAD(+) + H(+) [RHEA:24384]

Pathway: NAD(+) biosynthesis (cofactor biosynthesis) in Hymenobacter sediminicola.
